A KEGG organism pathway
Organism: Sorex fumeus (smoky shrew) (Eukaryotes > Animals > Mammals > Eulipotyphla)
Genes are placed on KEGG's reference pathway by orthology. The organism may not use every step.

Interactions and regulation (reference wiring, genes placed by orthology):
HPSE/HPSE2 changes state to SDC1.
SDC1 indirectly activates MAPK1/MAPK3 by phosphorylation.
MAPK1/MAPK3 indirectly induces expression of MMP9, PLAU and PLAUR.
MMP9 inhibits SDC1.
ERBB2 activates GRB2.
ERBB2 binds CD44.
CD44 activates VAV1/VAV2/VAV3.
CD44 binds Hyaluronic acid.
VAV1/VAV2/VAV3 activates RAC1/130029695 [RAC1].
GRB2 indirectly activates HRAS group (HRAS, KRAS, NRAS, RRAS, RRAS2, MRAS).
HRAS group activates BRAF/RAF1/ARAF.
BRAF/RAF1/ARAF activates MAP2K1/MAP2K2 by phosphorylation.
MAP2K1/MAP2K2 activates MAPK1/MAPK3 by phosphorylation.
SRC activates HCLS1/CTTN by phosphorylation.
COL1A2/COL1A1 activates ITGA2/ITGB1.
VTN activates ITGAV/ITGB3.
VTN binds Heparan sulfate.
Heparan sulfate binds ITGA2/ITGB1.
SDC1 activates ITGAV/ITGB3.
CD44 binds CDC42/130031678 [CDC42] and IQGAP1.
IQGAP1 activates MAPK1/MAPK3.
MAPK1/MAPK3 phosphorylates ELK1 and ESR1.
ESR1 induces expression of CCND1.
ELK1 induces expression of CCND1.
CDC42/130031678 [CDC42] activates PAK1.
PAK1 binds FLNA and TIAM1.
TIAM1 activates RAC1/130029695 [RAC1].
RAC1/130029695 [RAC1] acts indirectly on PAK1.
The complex of CDC42/130031678 [CDC42] + IQGAP1 binds ACTG1/ACTB/130037343 [ACTB_G1].
FN1 binds Heparan sulfate.
FN1 activates ITGAV/ITGB5.
Binding domain for HGF in heparin/heparan sulfate binds HGF.
HGF activates MET.
MET activates GAB1 and GRB2.
BRAF/RAF1/ARAF indirectly activates MAPK1/MAPK3 by phosphorylation.
GAB1 activates PIK3CA group (PIK3CA, PIK3CD, PIK3CB, PIK3R1, PIK3R2, PIK3R3).
PIK3CA group indirectly activates AKT3/AKT1/AKT2 by phosphorylation.
CD44 activates TIAM1, ARHGEF1 and ARHGEF12.
ARHGEF12 activates RHOA.
RHOA activates PLCE1.
PLCE1 acts indirectly on ITPR1/ITPR2/ITPR3.
ITPR1/ITPR2/ITPR3 indirectly activates CAMK2B group (CAMK2B, CAMK2G, CAMK2D, CAMK2A).
CAMK2B group phosphorylates FLNA.
ARHGEF1 binds RHOA.
RHOA binds ROCK1/ROCK2.
ROCK1/ROCK2 acts indirectly on ANK1/ANK2/ANK3.
ROCK1/ROCK2 activates GAB1, SLC9A1 and PPP1CC group (PPP1CC, PPP1CB, PPP1CA, PPP1R12A, PPP1R12B, 130028328 [PPP1C]) by phosphorylation.
ANK1/ANK2/ANK3 binds TIAM1.
FN1 activates ITGA5/ITGB1.
SDC1 activates WNT1.
WNT1 activates FZD2 group (FZD2, FZD3, FZD4, FZD5, FZD8, FZD6, FZD7, FZD1, FZD9, FZD10).
FZD2 group indirectly activates CTNNB1.
EZR activates ACTG1/ACTB/130037343 [ACTB_G1].
CD44 binds ANK1/ANK2/ANK3.
ANK1/ANK2/ANK3 activates ITPR1/ITPR2/ITPR3.
CD44 binds 130042532 [NANOG] and TWIST2/TWIST1.
130042532 [NANOG] binds the complex of DDX5 + DROSHA and STAT3.
RDX activates ACTG1/ACTB/130037343 [ACTB_G1].
MSN activates ACTG1/ACTB/130037343 [ACTB_G1].
FN1 binds Binding domain for FGF2 in heparin/heparan sulfate.
FN1 activates SDC4.
Binding domain for FGF2 in heparin/heparan sulfate binds FGF2.
FGF2 activates FGFR1.
FGFR1 activates FRS2 and PLCG1/PLCG2.
PLCG1/PLCG2 indirectly activates PRKCA/PRKCB/PRKCG.
FRS2 indirectly activates the complex of GRB2 + PTPN11.
The complex of GRB2 + PTPN11 activates SOS1/SOS2.
SOS1/SOS2 activates HRAS group.
HRAS group indirectly activates MAPK1/MAPK3 by phosphorylation.
ITGA5/ITGB1 activates SRC.
SRC activates PTK2.
SDC4 activates PRKCA, PXN and PTK2.
The complex of EGFR + CAV1/CAV2/CAV3 acts indirectly on CD63.
Binding domain for FGF2 in heparin/heparan sulfate binds HBEGF.
FGFR1 indirectly activates MAPK1/MAPK3 by phosphorylation.
HBEGF activates EGFR.
EGFR indirectly activates MAPK1/MAPK3 by phosphorylation.
GPC1 activates HBEGF and FGF2.
DCN binds IGF1, EGFR, the complex of TLR2 + TLR4, ERBB2/ERBB3/ERBB4 and MET.
DCN inhibits TGFB1.
IGF1 binds IGF1R.
IGF1R activates PIK3CA group by phosphorylation.
PIK3CA group indirectly activates PDPK1.
AKT3/AKT1/AKT2 indirectly activates MTOR.
MTOR activates RPS6KB1/RPS6KB2 by phosphorylation.
RPS6KB1/RPS6KB2 activates the complex of EIF4B + RPS6.
PDPK1 indirectly activates RPS6KB1/RPS6KB2.
EGFR indirectly activates CASP3 and MAPK1/MAPK3.
MAPK1/MAPK3 indirectly induces expression of CDKN1A.
ERBB2/ERBB3/ERBB4 indirectly inhibits CTNNB1, MYC and HIF1A.
MYC induces expression of TFAP4.
TFAP4 inhibits CDKN1A.
CTNNB1 induces expression of VEGFA.
HIF1A induces expression of VEGFA.
The complex of TLR2 + TLR4 indirectly induces expression of PDCD4, TNF and IL12B.
MET binds CBL.
CBL indirectly inhibits MYC, CTNNB1 and HIF1A.
CBL indirectly induces expression of TIMP3 and THBS1.
THBS1 inhibits MMP2 and MMP9.
MMP2 inhibits VEGFA.
VEGFA inhibits KDR.
MMP9 inhibits VEGFA.
TIMP3 inhibits MMP2 and MMP9.
Heparan sulfate binds WNT1 group (WNT1, WNT2, WNT2B, WNT4, WNT5B, WNT5A, WNT6, WNT7B, WNT7A, WNT9A, WNT9B, WNT10A, WNT10B, WNT11, WNT16).
WNT1 group activates FZD2 group.
GPC3 activates IGF2 and WNT1 group.
IGF2 activates IGF1R.
IGF1R indirectly activates MAPK1/MAPK3 by phosphorylation.
SHH/IHH binds Heparan sulfate.
SHH/IHH activates GPC3.
SHH/IHH dissociates from 130034983 [PTCH1].
130034983 [PTCH1] binds SMO.
LUM inhibits MDM2 and TGFB2.
TGFB2 indirectly activates SMAD2 by phosphorylation.
MDM2 inhibits TP53.
HSPG2 activates ITGA2/ITGB1 and VEGFA.
HSPG2 changes state to HSPG2.
ITGA2/ITGB1 activates PTPN6 and PRKACA/PRKACB.
PTPN6 inhibits KDR by dephosphorylation.
PRKACA/PRKACB activates PTK2 by phosphorylation.
PTK2 activates MAPK12 group (MAPK12, MAPK11, MAPK14, MAPK13).
MAPK12 group activates HSPB2 by phosphorylation.
VEGFA activates KDR.
Heparan sulfate binds VEGFA.

Genes:
WNT2 (130027705): wingless-type MMTV integration site family, member 2 [K00182]
WNT2B (130046225): wingless-type MMTV integration site family, member 2 [K00182]
WNT4 (130031673): wingless-type MMTV integration site family, member 4 [K00408]
WNT5B (130027219): wingless-type MMTV integration site family, member 5 [K00444]
WNT5A (130037543): wingless-type MMTV integration site family, member 5 [K00444]
WNT6 (130021030): wingless-type MMTV integration site family, member 6 [K00445]
WNT7B (130016349): wingless-type MMTV integration site family, member 7 [K00572]
WNT7A (130037677): wingless-type MMTV integration site family, member 7 [K00572]
PIK3CA (130020125): (RefSeq) phosphatidylinositol 4,5-bisphosphate 3-kinase catalytic subunit alpha isoform [K00922; EC 2.7.1.153]
PIK3CD (130020360): (RefSeq) phosphatidylinositol 4,5-bisphosphate 3-kinase catalytic subunit delta isoform isoform X1 [K00922; EC 2.7.1.153]
PIK3CB (130030750): (RefSeq) phosphatidylinositol 4,5-bisphosphate 3-kinase catalytic subunit beta isoform [K00922; EC 2.7.1.153]
WNT9A (130021610): wingless-type MMTV integration site family, member 9 [K01064]
WNT9B (130035094): wingless-type MMTV integration site family, member 9 [K01064]
PLCG1 (130030466): (RefSeq) 1-phosphatidylinositol 4,5-bisphosphate phosphodiesterase gamma-1 isoform X1 [K01116; EC 3.1.4.11]
PLAU (130022699): (RefSeq) urokinase-type plasminogen activator [K01348; EC 3.4.21.73]
WNT10A (130021028): wingless-type MMTV integration site family, member 10 [K01357]
WNT10B (130029219): wingless-type MMTV integration site family, member 10 [K01357]
CTSV (130035486): (RefSeq) cathepsin L2 [K01365; EC 3.4.22.15]
WNT11 (130025248): wingless-type MMTV integration site family, member 11 [K01384]
MMP2 (130043863): (RefSeq) 72 kDa type IV collagenase [K01398; EC 3.4.24.24]
MMP9 (130030082): (RefSeq) matrix metalloproteinase-9 [K01403; EC 3.4.24.35]
WNT16 (130027672): wingless-type MMTV integration site family, member 16 [K01558]
CTNNB1 (130037347): catenin beta 1 [K02105]
CASP3 (130023746): (RefSeq) caspase-3 [K02187; EC 3.4.22.56]
FZD2 (130035757): frizzled 2 [K02235]
FZD3 (130023429): frizzled 3 [K02329]
FZD4 (130036908): frizzled 4 [K02354]
FZD5 (130020919): frizzled 5/8 [K02375]
FZD8 (130043093): frizzled 5/8 [K02375]
FZD6 (130019401): frizzled 6 [K02376]
FZD7 (130021038): frizzled 1/7 [K02432]
FZD1 (130027530): frizzled 1/7 [K02432]
PIK3R1 (130021713): (RefSeq) phosphatidylinositol 3-kinase regulatory subunit alpha isoform X1 [K02649]
PIK3R2 (130028969): (RefSeq) phosphatidylinositol 3-kinase regulatory subunit beta [K02649]
PIK3R3 (130039072): (RefSeq) phosphatidylinositol 3-kinase regulatory subunit gamma [K02649]
PRKCA (130035553): (RefSeq) protein kinase C alpha type [K02677; EC 2.7.11.13]
HRAS (130039909): GTPase HRas isoform X1 [K02833]
FZD9 (130017558): frizzled 9/10 [K02842]
FZD10 (130024818): frizzled 9/10 [K02842]
RPS6 (130026398): small subunit ribosomal protein S6e [K02991]
SOS1 (130038759): son of sevenless homolog 1 isoform X1 [K03099]
SOS2 (130041980): son of sevenless homolog 2 isoform X1 [K03099]
TNF (130035954): tumor necrosis factor superfamily, member 2 [K03156]
WNT1 (130029220): wingless-type MMTV integration site family, member 1 [K03209]
EIF4B (130029304): translation initiation factor 4B [K03258]
DROSHA (130018157): (RefSeq) ribonuclease 3 [K03685; EC 3.1.26.3]
PLAUR (130044383): plasminogen activator, urokinase receptor [K03985]
PRKACA (130028691): cAMP-dependent protein kinase catalytic subunit alpha [K04345; EC 2.7.11.11]
PRKACB (130032069): cAMP-dependent protein kinase catalytic subunit beta isoform X1 [K04345; EC 2.7.11.11]
EGFR (130045209): (RefSeq) epidermal growth factor receptor isoform X1 [K04361; EC 2.7.10.1]
FGFR1 (130026085): (RefSeq) fibroblast growth factor receptor 1 isoform X1 [K04362; EC 2.7.10.1]
GRB2 (130045178): growth factor receptor-bound protein 2 [K04364]
BRAF (130032457): serine/threonine-protein kinase B-raf isoform X1 [K04365; EC 2.7.11.1]
RAF1 (130037521): RAF proto-oncogene serine/threonine-protein kinase isoform X1 [K04366; EC 2.7.11.1]
MAP2K1 (130035238): dual specificity mitogen-activated protein kinase kinase 1 isoform X1 [K04368; EC 2.7.12.2]
MAP2K2 (130028914): (RefSeq) dual specificity mitogen-activated protein kinase kinase 2 [K04369; EC 2.7.12.2]
MAPK1 (130029757): mitogen-activated protein kinase 1 [K04371; EC 2.7.11.24]
MAPK3 (130045948): mitogen-activated protein kinase 3 isoform X1 [K04371; EC 2.7.11.24]
ELK1 (130036741): ETS domain-containing protein Elk-1 [K04375]
MYC (130021243): Myc proto-oncogene protein [K04377]
130029695: ras-related C3 botulinum toxin substrate 1-like [K04392]
RAC1 (130036647): (RefSeq) ras-related C3 botulinum toxin substrate 1 [K04392]
130031678: cell division control protein 42 homolog [K04393]
CDC42 (130031683): (RefSeq) cell division control protein 42 homolog isoform X1 [K04393]
PAK1 (130045254): (RefSeq) serine/threonine-protein kinase PAK 1 [K04409; EC 2.7.11.1]
FLNA (130017906): filamin-A [K04437]
MAPK12 (130016368): (RefSeq) mitogen-activated protein kinase 12 [K04441; EC 2.7.11.24]
MAPK11 (130016369): (RefSeq) mitogen-activated protein kinase 11 isoform X1 [K04441; EC 2.7.11.24]
MAPK14 (130040333): (RefSeq) mitogen-activated protein kinase 14 isoform X1 [K04441; EC 2.7.11.24]
MAPK13 (130040334): (RefSeq) mitogen-activated protein kinase 13 isoform X1 [K04441; EC 2.7.11.24]
TP53 (130024222): tumor protein p53 [K04451]
AKT3 (130016552): (RefSeq) RAC-gamma serine\/threonine-protein kinase isoform X1 [K04456; EC 2.7.11.1]
AKT1 (130023234): (RefSeq) RAC-alpha serine\/threonine-protein kinase [K04456; EC 2.7.11.1]
AKT2 (130043398): (RefSeq) RAC-beta serine\/threonine-protein kinase [K04456; EC 2.7.11.1]
SMAD2 (130045341): mothers against decapentaplegic homolog 2 [K04500]
CCND1 (130039843): G1/S-specific cyclin-D1 [K04503]
RHOA (130037246): (RefSeq) transforming protein RhoA [K04513]
ROCK1 (130045195): (RefSeq) rho-associated protein kinase 1 isoform X1 [K04514; EC 2.7.11.39]
CAMK2B (130022684): (RefSeq) calcium\/calmodulin-dependent protein kinase type II subunit beta isoform X1 [K04515; EC 2.7.11.17]
CAMK2G (130022697): (RefSeq) calcium\/calmodulin-dependent protein kinase type II subunit gamma isoform X1 [K04515; EC 2.7.11.17]
CAMK2D (130025960): (RefSeq) calcium\/calmodulin-dependent protein kinase type II subunit delta isoform X1 [K04515; EC 2.7.11.17]
CAMK2A (130032947): (RefSeq) calcium\/calmodulin-dependent protein kinase type II subunit alpha isoform X1 [K04515; EC 2.7.11.17]
DCN (130025859): decorin [K04660]
RPS6KB1 (130035110): (RefSeq) ribosomal protein S6 kinase beta-1 isoform X1 [K04688; EC 2.7.11.1]
RPS6KB2 (130040054): (RefSeq) ribosomal protein S6 kinase beta-2 isoform X1 [K04688; EC 2.7.11.1]
STAT3 (130035353): signal transducer and activator of transcription 3 [K04692]
CBL (130016932): (RefSeq) E3 ubiquitin-protein ligase CBL isoform X1 [K04707; EC 2.3.2.27]
ITPR1 (130037731): inositol 1,4,5-triphosphate receptor type 1 [K04958]
ITPR2 (130042468): inositol 1,4,5-triphosphate receptor type 2 [K04959]
ITPR3 (130040240): inositol 1,4,5-triphosphate receptor type 3 [K04960]
ERBB2 (130035985): (RefSeq) receptor tyrosine-protein kinase erbB-2 [K05083; EC 2.7.10.1]
ERBB3 (130029284): (RefSeq) receptor tyrosine-protein kinase erbB-3 [K05084; EC 2.7.10.1]
ERBB4 (130020969): (RefSeq) receptor tyrosine-protein kinase erbB-4 isoform X1 [K05085; EC 2.7.10.1]
IGF1R (130033143): (RefSeq) insulin-like growth factor 1 receptor [K05087; EC 2.7.10.1]
KDR (130020670): (RefSeq) vascular endothelial growth factor receptor 2 isoform X1 [K05098; EC 2.7.10.1]
MET (130027492): (RefSeq) hepatocyte growth factor receptor [K05099; EC 2.7.10.1]
IL12B (130017295): interleukin 12B [K05425]
VEGFA (130034401): vascular endothelial growth factor A [K05448]
IGF1 (130026854): insulin-like growth factor 1 [K05459]
HGF (130027741): hepatocyte growth factor [K05460]
ACTG1 (130024947): actin beta/gamma 1 [K05692]
ACTB (130036662): actin beta/gamma 1 [K05692]
130037343: actin beta/gamma 1 [K05692]
PTPN6 (130016174): (RefSeq) tyrosine-protein phosphatase non-receptor type 6 isoform X1 [K05697; EC 3.1.3.48]
SRC (130030056): (RefSeq) proto-oncogene tyrosine-protein kinase Src isoform X1 [K05704; EC 2.7.10.2]
FN1 (130020917): (RefSeq) fibronectin isoform X1 [K05717]
ITGB1 (130040360): (RefSeq) integrin beta-1 isoform X1 [K05719]
PTK2 (130020311): (RefSeq) focal adhesion kinase 1 isoform X1 [K05725; EC 2.7.10.2]
VAV1 (130018864): guanine nucleotide exchange factor VAV [K05730]
VAV2 (130040730): guanine nucleotide exchange factor VAV [K05730]
VAV3 (130046117): guanine nucleotide exchange factor VAV [K05730]
TIAM1 (130018534): T-lymphoma invasion and metastasis-inducing protein 1 [K05731]
SLC9A1 (130031369): solute carrier family 9 (sodium/hydrogen exchanger), member 1 [K05742]
PXN (130039147): paxillin [K05760]
RDX (130016794): radixin [K05762]
MSN (130038213): moesin [K05763]
PLCG2 (130043787): (RefSeq) LOW QUALITY PROTEIN: 1-phosphatidylinositol 4,5-bisphosphate phosphodiesterase gamma-2 [K05859; EC 3.1.4.11]
PLCE1 (130038632): (RefSeq) 1-phosphatidylinositol 4,5-bisphosphate phosphodiesterase epsilon-1 isoform X1 [K05860; EC 3.1.4.11]
HCLS1 (130018592): (RefSeq) hematopoietic lineage cell-specific protein [K06106]
CTTN (130039873): (RefSeq) src substrate cortactin [K06106]
130034983: patched 1 [K06225]
SMO (130027593): smoothened [K06226]
COL1A2 (130027557): collagen type I alpha [K06236]
COL1A1 (130035198): collagen type I alpha [K06236]
VTN (130035273): vitronectin [K06251]
HSPG2 (130031428): basement membrane-specific heparan sulfate proteoglycan core protein [K06255]
CD44 (130043162): CD44 antigen [K06256]
SDC1 (130037147): (RefSeq) syndecan-1 [K06257]
PPP1CC (130016515): serine/threonine-protein phosphatase PP1-gamma catalytic subunit [K06269; EC 3.1.3.16]
130028328: serine\/threonine-protein phosphatase PP1-gamma catalytic subunit B-like [K06269; EC 3.1.3.16]
PPP1CB (130033536): serine/threonine-protein phosphatase PP1-beta catalytic subunit [K06269; EC 3.1.3.16]
PPP1CA (130040057): serine/threonine-protein phosphatase PP1-alpha catalytic subunit [K06269; EC 3.1.3.16]
PPP1R12A (130024045): protein phosphatase 1 regulatory subunit 12A [K06270]
PDPK1 (130042951): (RefSeq) 3-phosphoinositide-dependent protein kinase 1 [K06276; EC 2.7.11.1]
CAV1 (130027703): (RefSeq) caveolin-1 isoform X1 [K06278]
ITGA2 (130021304): integrin alpha 2 [K06481]
ITGA5 (130029135): integrin alpha 5 [K06484]
ITGAV (130020910): (RefSeq) integrin alpha-V [K06487]
ITGB3 (130035579): (RefSeq) integrin beta-3 [K06493]
CD63 (130029162): CD63 antigen [K06497]
ITGB5 (130035237): (RefSeq) integrin beta-5 [K06588]
CDKN1A (130044692): cyclin-dependent kinase inhibitor 1A [K06625]
MDM2 (130038955): (RefSeq) E3 ubiquitin-protein ligase Mdm2 isoform X1 [K06643; EC 2.3.2.27]
MTOR (130020247): (RefSeq) serine/threonine-protein kinase mTOR [K07203; EC 2.7.11.1]
PTPN11 (130016416): (RefSeq) tyrosine-protein phosphatase non-receptor type 11 isoform X1 [K07293; EC 3.1.3.48]
ARHGEF12 (130017489): (RefSeq) rho guanine nucleotide exchange factor 12 isoform X1 [K07532]
KRAS (130042439): GTPase KRas isoform X1 [K07827]
NRAS (130015763): GTPase NRas [K07828]
RRAS (130044030): (RefSeq) ras-related protein R-Ras [K07829]
RRAS2 (130025224): (RefSeq) ras-related protein R-Ras2 [K07830]
MRAS (130030753): (RefSeq) ras-related protein M-Ras [K07831]
HPSE (130020548): (RefSeq) heparanase [K07964; EC 3.2.1.166]
HPSE2 (130029767): heparanase 2 [K07965; EC 3.2.1.-]
EZR (130034423): ezrin [K08007]
GPC1 (130017623): glypican 1 [K08107]
GPC3 (130038400): glypican 3 [K08109]
LUM (130026310): lumican [K08122]
HIF1A (130041149): hypoxia-inducible factor 1 alpha [K08268]
HBEGF (130032798): heparin-binding EGF-like growth factor [K08523]
ESR1 (130034548): estrogen receptor alpha [K08550]
ARAF (130036768): serine/threonine-protein kinase A-Raf [K08845; EC 2.7.11.1]
TWIST2 (130017667): twist [K09069]
TWIST1 (130027572): twist [K09069]
TFAP4 (130042802): transcription factor AP-4 [K09108]
ANK2 (130026118): ankyrin-2 [K09255]
ANK3 (130017205): ankyrin-3 [K09259]
HOXD10 (130019758): homrobox protein Hox-D10 [K09295]
HSPB2 (130016945): heat shock protein beta-2 [K09543]
GAB1 (130028338): GRB2-associated-binding protein 1 [K09593]
TLR2 (130028330): (RefSeq) toll-like receptor 2 [K10159]
TLR4 (130045790): (RefSeq) toll-like receptor 4 [K10160]
130042532: homeobox protein Nanog [K10164]
ANK1 (130026107): ankyrin-1 [K10380]
SHH (130042684): sonic hedgehog [K11988]
IHH (130021095): indian hedgehog [K11989]
PPP1R12B (130020030): protein phosphatase 1 regulatory subunit 12B [K12329]
ARHGEF1 (130044159): (RefSeq) rho guanine nucleotide exchange factor 1 isoform X1 [K12330]
FRS2 (130038969): fibroblast growth factor receptor substrate 2 [K12461]
DDX5 (130035157): (RefSeq) probable ATP-dependent RNA helicase DDX5 [K12823; EC 5.6.2.7]
CAV2 (130027395): (RefSeq) caveolin-2 [K12958]
CAV3 (130037271): (RefSeq) caveolin-3 [K12959]
TGFB1 (130044165): transforming growth factor beta-1 [K13375]
TGFB2 (130020092): transforming growth factor beta-2 [K13376]
IGF2 (130039910): insulin-like growth factor 2 [K13769]
SDC4 (130030203): syndecan 4 [K16338]
IQGAP1 (130032900): Ras GTPase-activating-like protein IQGAP1 [K16848]
THBS1 (130041584): (RefSeq) thrombospondin-1 [K16857]
PDCD4 (130029555): programmed cell death protein 4 [K16865]
TIMP3 (130025058): metalloproteinase inhibitor 3 [K16866]
ROCK2 (130031562): (RefSeq) rho-associated protein kinase 2 isoform X1 [K17388; EC 2.7.11.39]
FGF2 (130042343): fibroblast growth factor 2 [K18497]
PRKCB (130045897): (RefSeq) protein kinase C beta type isoform X1 [K19662; EC 2.7.11.13]
PRKCG (130043464): (RefSeq) protein kinase C gamma type [K19663; EC 2.7.11.13]

Name of this pathway: Proteoglycans in cancer - Sorex fumeus (smoky shrew)
KEGG pathway sfum05205
Class: Human Diseases > Cancer: overview

Many proteoglycans (PGs) in the tumor microenvironment have been shown to be key macromolecules that contribute to biology of various types of cancer including proliferation, adhesion, angiogenesis and metastasis, affecting tumor progress. The four main types of proteoglycans include hyaluronan (HA), which does not occur as a PG but in free form, heparan sulfate proteoglycans (HSPGs), chondroitin sulfate proteoglycans (CSPGs), dematan sulfate proteoglycans (DSPG) and keratan sulfate proteoglycans (KSPGs). Among these proteoglycans such as HA, acting with CD44, promotes tumor cell growth and migration, whereas other proteoglycans such as syndecans (-1~-4), glypican (-1, -3) and perlecan may interact with growth factors, cytokines, morphogens and enzymes through HS chains, also leading to tumor growth and invasion. In contrast, some of the small leucine-rich proteolgycans, such as decorin and lumican, can function as tumor repressors, and modulate the signaling pathways by the interaction of their core proteins and multiple receptors.
